Propanoyl-CoA degradation in Dinothrombium tinctorium

Class: Metabolic intermediate metabolism. Proteins placed by automatic annotation (unreviewed entries).

Sub-pathway: succinyl-CoA from propanoyl-CoA
Step 1 of 3: propionyl-CoA carboxylase (EC 6.4.1.3). Genes: B4U79_01852 (A0A443R771)
  propanoyl-CoA + hydrogencarbonate + ATP = (S)-methylmalonyl-CoA + ADP + phosphate + H(+) [RHEA:23720]
